Disease: Thrombocytopenia, Anemia, and Myelofibrosis
Species: Mus musculus
Database: Rat Genome Database disease ontology annotations
Identifier: DOID:9002422
Synonyms: MPIG6B-RELATED CONDITION; THAMY
Parent terms: is a thrombocytopenia; is a anemia; is a Familial Myelofibrosis
Evidence codes: ISO sequence orthology

Genes annotated directly (1):
- Mpig6b (megakaryocyte and platelet inhibitory receptor G6b): ISO from OMIM; ISO from ClinVar PMID:25741868
